Biotin metabolism - Aerococcus tenax
KEGG pathway atj00780
Organism: Aerococcus tenax (Prokaryotes > Bacteria > Bacilli > Aerococcus)
Derived from the reference map by orthology, which does not show that the pathway is active here.
Class: Metabolism > Metabolism of cofactors and vitamins

Pimeloyl-ACP biosynthesis, BioC-BioH pathway, malonyl-ACP => pimeloyl-ACP (module M00572, partly present)
Step 1: Malonyl-[acyl-carrier protein] => Malonyl-[acp] methyl ester. Reaction R09543. No gene is listed for this step.
Step 2: Malonyl-[acp] methyl ester => 3-Ketoglutaryl-[acp] methyl ester. Malonyl-[acp] methyl ester + Malonyl-[acyl-carrier protein] <=> 3-Ketoglutaryl-[acp] methyl ester + CO2 + Acyl-carrier protein (R10115, EC 2.3.1.179). Catalysed by 3-oxoacyl-[acyl-carrier-protein] synthase II: fabF (DBT50_004445).
Step 3: 3-Ketoglutaryl-[acp] methyl ester => 3-Hydroxyglutaryl-[acp] methyl ester. 3-Ketoglutaryl-[acp] methyl ester + NADPH + H+ <=> 3-Hydroxyglutaryl-[acp] methyl ester + NADP+ (R10116, EC 1.1.1.100). Catalysed by 3-oxoacyl-[acyl-carrier protein] reductase: fabG (DBT50_003630), fabG (DBT50_004450), DBT50_008700.
Step 4: 3-Hydroxyglutaryl-[acp] methyl ester => Enoylglutaryl-[acp] methyl ester. 3-Hydroxyglutaryl-[acp] methyl ester <=> Enoylglutaryl-[acp] methyl ester + H2O (R10117, EC 4.2.1.59). Catalysed by 3-hydroxyacyl-[acyl-carrier-protein] dehydratase: fabZ (DBT50_004435).
Step 5: Enoylglutaryl-[acp] methyl ester => Glutaryl-[acp] methyl ester. Reaction R10118. No gene is listed for this step.
Step 6: Glutaryl-[acp] methyl ester => 3-Ketopimeloyl-[acp] methyl ester. Glutaryl-[acp] methyl ester + Malonyl-[acyl-carrier protein] <=> 3-Ketopimeloyl-[acp] methyl ester + CO2 + Acyl-carrier protein (R10119, EC 2.3.1.179). Catalysed by 3-oxoacyl-[acyl-carrier-protein] synthase II: fabF.
Step 7: 3-Ketopimeloyl-[acp] methyl ester => 3-Hydroxypimeloyl-[acp] methyl ester. 3-Ketopimeloyl-[acp] methyl ester + NADPH + H+ <=> 3-Hydroxypimeloyl-[acp] methyl ester + NADP+ (R10120, EC 1.1.1.100). Catalysed by 3-oxoacyl-[acyl-carrier protein] reductase: fabG, DBT50_008700.
Step 8: 3-Hydroxypimeloyl-[acp] methyl ester => Enoylpimeloyl-[acp] methyl ester. 3-Hydroxypimeloyl-[acp] methyl ester <=> Enoylpimeloyl-[acp] methyl ester + H2O (R10121, EC 4.2.1.59). Catalysed by 3-hydroxyacyl-[acyl-carrier-protein] dehydratase: fabZ.
Step 9: Enoylpimeloyl-[acp] methyl ester => Pimeloyl-[acyl-carrier protein] methyl ester. Reaction R10122. No gene is listed for this step.
Step 10: Pimeloyl-[acyl-carrier protein] methyl ester => Pimeloyl-[acyl-carrier protein]. Reaction R09725. No gene is listed for this step.

Further reactions
- Biotin => Biotinyl-5'-AMP. ATP + Biotin <=> Diphosphate + Biotinyl-5'-AMP (R01074, EC 6.3.4.15). Catalysed by BirA family transcriptional regulator, biotin operon repressor / biotin---[acetyl-CoA-carboxylase] ligase: DBT50_007675.
- Biotinyl-5'-AMP => Holo-[carboxylase]. Biotinyl-5'-AMP + Apo-[carboxylase] <=> AMP + Holo-[carboxylase] (R05145, EC 6.3.4.15). Catalysed by BirA family transcriptional regulator, biotin operon repressor / biotin---[acetyl-CoA-carboxylase] ligase: DBT50_007675.
